Membrane Lipid Metabolism in Rickettsia akari str Hartford
Subsystem of EMBL GEMs Rickettsia akari str Hartford, a genome-scale metabolic model of Rickettsia akari str Hartford. It holds 37 reactions and 9 genes.
The model file names no subsystems; reactions are grouped by the subsystem or pathway that their identifiers have in BiGG, VMH, KEGG or MetaCyc, so a group may be only a fragment of its pathway.

1. Acetyl-CoA acyltransferase (hexadecanoyl-CoA), (r) (ACACT8r)
   3-Oxooctadecanoyl-CoA + CoA <-> Acetyl-CoA + Palmitoyl-CoA (n-C16:0CoA)  (cytosol)

2. Acetyl-CoA C-acetyltransferase (ACACT1r), EC 2.3.1.9
   2 Acetyl-CoA <-> Acetoacetyl-CoA + CoA  (cytosol)
   Genes: WP_012150028.1

3. 3-hydroxyacyl-CoA dehydrogenase (acetoacetyl-CoA) (HACD1), EC 1.1.1.35
   Acetoacetyl-CoA + H+ + NADH <-> (S)-3-Hydroxybutanoyl-CoA + NAD+  (cytosol)
   Genes: WP_012149767.1

4. 3-hydroxyacyl-CoA dehydratase (3-hydroxybutanoyl-CoA) (ECOAH1), EC 4.2.1.55
   (S)-3-Hydroxybutanoyl-CoA <-> Crotonoyl-CoA + H2O  (cytosol)
   Genes: WP_012149767.1

5. Acetyl-CoA C-acyltransferase (butanoyl-CoA) (r) (ACACT2r), EC 2.3.1.9
   Acetyl-CoA + Butanoyl-CoA <-> 3-Oxohexanoyl-CoA + CoA  (cytosol)
   Genes: WP_012150028.1

6. 3-hydroxyacyl-CoA dehydrogenase (3-oxohexanoyl-CoA) (HACD2), EC 1.1.1.35
   3-Oxohexanoyl-CoA + H+ + NADH <-> (S)-3-Hydroxyhexanoyl-CoA + NAD+  (cytosol)
   Genes: WP_012149767.1

7. 3-hydroxyacyl-CoA dehydratase (3-hydroxyhexanoyl-CoA) (ECOAH2), EC 4.2.1.74
   (S)-3-Hydroxyhexanoyl-CoA <-> H2O + Trans-Hex-2-enoyl-CoA  (cytosol)
   Genes: WP_012149767.1

8. Acyl-CoA dehydrogenase (hexanoyl-CoA) (ACOAD2f), EC 1.3.99.3
   FAD + Hexanoyl-CoA (n-C6:0CoA) <-> FADH2 + Trans-Hex-2-enoyl-CoA  (cytosol)

9. Acetyl-CoA C-acyltransferase (hexanoyl-CoA) (r) (ACACT3r), EC 2.3.1.9
   Acetyl-CoA + Hexanoyl-CoA (n-C6:0CoA) <-> 3-Oxooctanoyl-CoA + CoA  (cytosol)

10. 3-hydroxyacyl-CoA dehydrogenase (3-oxooctanoyl-CoA) (HACD3), EC 1.1.1.35
   3-Oxooctanoyl-CoA + H+ + NADH <-> (S)-3-Hydroxyoctanoyl-CoA + NAD+  (cytosol)
   Genes: WP_012149767.1

11. 3-hydroxyacyl-CoA dehydratase (3-hydroxyoctanoyl-CoA) (ECOAH3), EC 4.2.1.74
   (S)-3-Hydroxyoctanoyl-CoA <-> H2O + Trans-Oct-2-enoyl-CoA  (cytosol)
   Genes: WP_012149767.1

12. Acyl-CoA dehydrogenase (octanoyl-CoA) (ACOAD3f), EC 1.3.99.3
   FAD + Octanoyl-CoA (n-C8:0CoA) <-> FADH2 + Trans-Oct-2-enoyl-CoA  (cytosol)

13. Acetyl-CoA C-acyltransferase (tetradecanoyl-CoA) (r) (ACACT7r), EC 2.3.1.9
   Acetyl-CoA + Tetradecanoyl-CoA (n-C14:0CoA) <-> 3-Oxohexadecanoyl-CoA + CoA  (cytosol)

14. 3-hydroxyacyl-CoA dehydrogenase (3-oxohexadecanoyl-CoA) (HACD7), EC 1.1.1.35
   3-Oxohexadecanoyl-CoA + H+ + NADH <-> (S)-3-Hydroxyhexadecanoyl-CoA + NAD+  (cytosol)
   Genes: WP_012149767.1

15. 3-hydroxyacyl-CoA dehydratase (3-hydroxyhexadecanoyl-CoA) (ECOAH7), EC 4.2.1.74
   (S)-3-Hydroxyhexadecanoyl-CoA <-> H2O + Trans-Hexadec-2-enoyl-CoA  (cytosol)
   Genes: WP_012149767.1

16. 3-cis-2-trans-enoyl-CoA isomerase (CTECOAI7), EC 5.3.3.8
   Hexadecenoyl-CoA (n-C16:1CoA) <-> Trans-Hexadec-2-enoyl-CoA  (cytosol)

17. Acetyl-CoA carboxylase (ACCOAC), EC 6.4.1.2
   Acetyl-CoA + ATP + Bicarbonate -> ADP + H+ + Malonyl-CoA + Phosphate  (cytosol)

18. Malonyl-CoA-ACP transacylase (MCOATA), EC 2.3.1.86
   Acyl carrier protein + Malonyl-CoA <-> CoA + Malonyl-[acyl-carrier protein]  (cytosol)
   Genes: WP_012150033.1

19. Beta-ketoacyl-ACP synthase (KAS14), EC 2.3.1.86
   Acetyl-ACP + H+ + Malonyl-[acyl-carrier protein] -> Acyl carrier protein + Acetoacetyl-ACP + CO2  (cytosol)
   Genes: WP_012150053.1 or WP_012150065.1

20. Acetyl-CoA ACP transacylase (ACOATA), EC 2.3.1.86
   Acyl carrier protein + Acetyl-CoA <-> Acetyl-ACP + CoA  (cytosol)
   Genes: WP_012150053.1 or WP_012150065.1 or (WP_012150052.1 and WP_012150065.1)

21. Beta-ketoacyl-ACP synthase (2) (KAS15), EC 2.3.1.180
   Acetyl-CoA + H+ + Malonyl-[acyl-carrier protein] -> Acetoacetyl-ACP + CO2 + CoA  (cytosol)
   Genes: WP_012150053.1 or WP_012150065.1

22. 3-hydroxy-myristoyl-ACP synthesis (KAS16)
   Dodecanoyl-ACP (n-C12:0ACP) + 2 H+ + Malonyl-[acyl-carrier protein] + NADPH -> (R)-3-Hydroxytetradecanoyl-[acyl-carrier protein] + Acyl carrier protein + CO2 + NADP+  (cytosol)
   Genes: WP_012150051.1 and WP_012150053.1

23. Malonyl-ACP decarboxylase (MACPD), EC 4.1.1.87
   H+ + Malonyl-[acyl-carrier protein] -> Acetyl-ACP + CO2  (cytosol)
   Genes: WP_012150053.1 or WP_012150065.1

24. Acyl-CoA dehydrogenase (tetradecanoyl-CoA) (ACOAD6f), EC 1.3.99.3
   FAD + Tetradecanoyl-CoA (n-C14:0CoA) <-> FADH2 + Trans-Tetradec-2-enoyl-CoA  (cytosol)

25. 3-cis-2-trans-enoyl-CoA isomerase (CTECOAI6), EC 5.3.3.8
   Tetradecenoyl-CoA (n-C14:1CoA) <-> Trans-Tetradec-2-enoyl-CoA  (cytosol)

26. 3-hydroxyacyl-CoA dehydratase (3-hydroxytetradecanoyl-CoA) (ECOAH6), EC 4.2.1.74
   (S)-3-Hydroxytetradecanoyl-CoA <-> H2O + Trans-Tetradec-2-enoyl-CoA  (cytosol)
   Genes: WP_012149767.1

27. 3-cis-2-trans-enoyl-CoA isomerase (CTECOAI8), EC 5.3.3.8
   Octadecenoyl-CoA (n-C18:1CoA) <-> Trans-Octadec-2-enoyl-CoA  (cytosol)

28. 3-hydroxyacyl-CoA dehydratase (3-hydroxyoctadecanoyl-CoA) (ECOAH8), EC 4.2.1.134
   (S)-3-Hydroxyoctadecanoyl-CoA <-> H2O + Trans-Octadec-2-enoyl-CoA  (cytosol)

29. 3-hydroxyacyl-CoA dehydrogenase (3-oxodecanoyl-CoA) (HACD4), EC 1.1.1.35
   3-Oxodecanoyl-CoA + H+ + NADH <-> (S)-3-Hydroxydecanoyl-CoA + NAD+  (cytosol)
   Genes: WP_012149767.1

30. 3-hydroxyacyl-CoA dehydratase (3-hydroxydecanoyl-CoA) (ECOAH4), EC 4.2.1.74
   (S)-3-Hydroxydecanoyl-CoA <-> Trans-Dec-2-enoyl-CoA + H2O  (cytosol)
   Genes: WP_012149767.1

31. 3-hydroxyacyl-CoA dehydrogenase (3-oxododecanoyl-CoA) (HACD5), EC 1.1.1.35
   3-Oxododecanoyl-CoA + H+ + NADH <-> (S)-3-Hydroxydodecanoyl-CoA + NAD+  (cytosol)
   Genes: WP_012149767.1

32. 3-hydroxyacyl-CoA dehydrogenase (3-oxotetradecanoyl-CoA) (HACD6), EC 1.1.1.35
   3-Oxotetradecanoyl-CoA + H+ + NADH <-> (S)-3-Hydroxytetradecanoyl-CoA + NAD+  (cytosol)
   Genes: WP_012149767.1

33. 3-hydroxyacyl-CoA dehydrogenase (3-oxooctadecanoyl-CoA), peroxisomal (HACD8), EC 1.1.1.35
   3-Oxooctadecanoyl-CoA + H+ + NADH <-> (S)-3-Hydroxyoctadecanoyl-CoA + NAD+  (cytosol)

34. Phosphatidic acid synthase (Ecoli) (PASYN_EC)
   Glycerol 3-phosphate + 0.14 Cis-hexadec-9-enoyl-[acyl-carrier protein] (n-C16:1) + 0.04 Myristoyl-ACP (n-C14:0ACP) + Cis-octadec-11-enoyl-[acyl-carrier protein] (n-C18:1) + 0.72 Palmitoyl-ACP (n-C16:0ACP) + 0.1 Cis-tetradec-7-enoyl-[acyl-carrier protein] (n-C14:1) -> 2 Acyl carrier protein + 0.02 Phosphatidate (E.coli)  (cytosol)

35. CDP-Diacylglycerol synthetase (Ecoli) (DASYN_EC)
   CTP + H+ + 0.02 Phosphatidate (E.coli) <-> Diphosphate + 0.02 CDPdiacylglycerol (E coli)  (cytosol)
   Genes: WP_012149554.1

36. Phosphatidylglycerol synthase (Ecoli) (PGSA_EC)
   Glycerol 3-phosphate + 0.02 CDPdiacylglycerol (E coli) <-> CMP + H+ + 0.02 Phosphatidylglycerophosphate (Ecoli)  (cytosol)

37. Phosphatidylglycerol phosphate phosphatase (Ecoli) (PGPP_EC), EC 3.1.3.27
   H2O + 0.02 Phosphatidylglycerophosphate (Ecoli) -> Phosphate + 0.02 Phosphatidylglycerol (Ecoli)  (cytosol)
   Genes: WP_012150004.1

Genes: WP_012150028.1, WP_012150053.1, WP_012150065.1, WP_012150052.1, WP_012149554.1, WP_012149767.1, WP_012150051.1, WP_012150033.1, WP_012150004.1